L-arginine biosynthesis in Paraburkholderia antibiotica

Class: Amino-acid biosynthesis. Proteins placed by automatic annotation (unreviewed entries).

Sub-pathway: N(2)-acetyl-L-ornithine from L-glutamate
Step 1 of 4: amino-acid N-acetyltransferase (EC 2.3.1.1). Genes: argA (HHL14_02925, A0A7X9X1N5)
  L-glutamate + acetyl-CoA = N-acetyl-L-glutamate + CoA + H(+) [RHEA:24292]
Step 1 of 4: amino-acid N-acetyltransferase (EC 2.3.1.1); glutamate N-acetyltransferase (EC 2.3.1.35). Genes: argJ (HHL14_30605, A0A7Y0FGI0)
  L-glutamate + acetyl-CoA = N-acetyl-L-glutamate + CoA + H(+) [RHEA:24292]
  N(2)-acetyl-L-ornithine + L-glutamate = N-acetyl-L-glutamate + L-ornithine [RHEA:15349]
Step 2 of 4: acetylglutamate kinase (EC 2.7.2.8). Genes: argB (HHL14_21650, A0A7X9ZZT1)
  N-acetyl-L-glutamate + ATP = N-acetyl-L-glutamyl 5-phosphate + ADP [RHEA:14629]
Step 3 of 4: N-acetyl-gamma-glutamyl-phosphate reductase (EC 1.2.1.38). Genes: argC (HHL14_14145, A0A7X9ZXE4)
  N-acetyl-L-glutamate 5-semialdehyde + phosphate + NADP(+) = N-acetyl-L-glutamyl 5-phosphate + NADPH + H(+) [RHEA:21588]
Step 4 of 4: acetylornithine transaminase (EC 2.6.1.11). Genes: argD (HHL14_00390, A0A7X9X1G9), argD (HHL14_31970, A0A7Y0A2R1)
  N(2)-acetyl-L-ornithine + 2-oxoglutarate = N-acetyl-L-glutamate 5-semialdehyde + L-glutamate [RHEA:18049]

Sub-pathway: carbamoyl phosphate from bicarbonate
Step 1 of 1: carbamoyl-phosphate synthase (glutamine-hydrolyzing) (EC 6.3.5.5). Genes: carA (HHL14_01910, A0A7X9X196)
  hydrogencarbonate + L-glutamine + 2 ATP + H2O = carbamoyl phosphate + L-glutamate + 2 ADP + phosphate + 2 H(+) [RHEA:18633]
  L-glutamine + H2O = L-glutamate + NH4(+) [RHEA:15889]
Step 1 of 1: carbamoyl-phosphate synthase (glutamine-hydrolyzing) (EC 6.3.5.5); carbamoyl-phosphate synthase (ammonia) (EC 6.3.4.16). Genes: carB (HHL14_01915, A0A7X9X206)
  hydrogencarbonate + L-glutamine + 2 ATP + H2O = carbamoyl phosphate + L-glutamate + 2 ADP + phosphate + 2 H(+) [RHEA:18633]
  hydrogencarbonate + NH4(+) + 2 ATP = carbamoyl phosphate + 2 ADP + phosphate + 2 H(+) [RHEA:18029]

Sub-pathway: L-arginine from L-ornithine and carbamoyl phosphate
Step 1 of 3: ornithine carbamoyltransferase (EC 2.1.3.3). Genes: argF (HHL14_00060, A0A7X9ZV25)
  carbamoyl phosphate + L-ornithine = L-citrulline + phosphate + H(+) [RHEA:19513]
Step 2 of 3: argininosuccinate synthase (EC 6.3.4.5). Genes: argG (HHL14_10095, A0A7X9X4C9)
  L-citrulline + L-aspartate + ATP = 2-(N(omega)-L-arginino)succinate + AMP + diphosphate + H(+) [RHEA:10932]
Step 3 of 3: argininosuccinate lyase (EC 4.3.2.1). Genes: HHL14_17115 (A0A7X9X6T2), argH (HHL14_09070, A0A7X9ZXU9)
  2-(N(omega)-L-arginino)succinate = fumarate + L-arginine [RHEA:24020]
